Chondroitin sulfate biosynthesis in Eurystomus gularis

Class: Glycan metabolism. Proteins placed by automatic annotation (unreviewed entries).

Member: protein xylosyltransferase (EC 2.4.2.26). Genes: Xylt2 (EURGUL_R11601, A0A7L4DA78), Xylt1 (EURGUL_R08695, A0A7L4DXL1)
  L-seryl-[protein] + UDP-alpha-D-xylose = 3-O-(beta-D-xylosyl)-L-seryl-[protein] + UDP + H(+) [RHEA:50192]
